Vesicle trafficking > ER export trafficking > Coat protein II (COPII) coatomer machinery > coat protein recruiting > guanyl-nucleotide exchange factor (Sec12)
Oryza sativa Kitaake, MapMan bin assignment (PLAZA 5.0)

Identifier: 22.1.1.2.2
Parent bin: Vesicle trafficking > ER export trafficking > Coat protein II (COPII) coatomer machinery > coat protein recruiting

Genes assigned to this bin (1):
- OsKitaake11g194800
